A KEGG organism pathway
Organism: Eublepharis macularius (Leopard gecko) (Eukaryotes > Animals > Reptiles > Squamata)
Projected from a reference pathway through KEGG orthologs, so not all of it need apply to this organism.

Interactions and regulation (reference wiring, genes placed by orthology)
  GNAS activates ADCY1 group (ADCY1, ADCY2, ADCY3, ADCY4, ADCY5, ADCY6, ADCY7, ADCY8, ADCY9).
  WNT2B group (WNT2B, WNT3A, WNT3, WNT4, WNT5A, WNT5B, WNT6, WNT7A, WNT7B, WNT8A, WNT8B, WNT9A, WNT9B, WNT10B, WNT10A, WNT11, WNT16, WNT1) activates FZD2 group (FZD2, FZD3, FZD4, FZD5, FZD8, FZD6, FZD7, FZD1, FZD9, FZD10) by phosphorylation.
  FZD2 group activates 129343925 [GNAO]/129334311 [GNAQ] by phosphorylation.
  129343925 [GNAO]/129334311 [GNAQ] activates DVL2/DVL3/DVL1 by phosphorylation.
  DVL2/DVL3/DVL1 inhibits GSK3B.
  GSK3B inhibits CTNNB1 by phosphorylation.
  CTNNB1 activates TCF7 group (TCF7, TCF7L1, TCF7L2, LEF1).
  TCF7 group induces expression of MITF.
  PRKACB/129327293 [PKA] activates the complex of CREBBP/EP300 + CREB1 group (CREB1, CREB3, CREB3L2, CREB3L3, CREB3L4, CREB3L1) by phosphorylation.
  The complex of CREBBP/EP300 + CREB1 group induces expression of MITF.
  KITLG activates KIT.
  KIT activates HRAS group (HRAS, KRAS, NRAS, 129338629 [KRAS]).
  HRAS group activates RAF1.
  RAF1 activates MAP2K1/MAP2K2 by phosphorylation.
  MAP2K1/MAP2K2 activates MAPK1/MAPK3 by phosphorylation.
  MAPK1/MAPK3 activates MITF by phosphorylation.
  MITF induces expression of TYR, TYRP1 and DCT.
  EDN1 activates EDNRB/129340918 [EDNRB].
  EDNRB/129340918 [EDNRB] activates GNAI3 group (GNAI3, GNAI1, GNAI2, 129343925 [GNAO]).
  GNAI3 group activates PLCB2 group (PLCB2, PLCB1, PLCB3, PLCB4).
  PLCB2 group is linked to CALML4 group (CALML4, CALM1, CALM3, CALM2, CALML6, 129334948 [CALM], 129335564 [CALM], 129335565 [CALM], 129338701 [CALM]) via Calcium cation.
  PLCB2 group is linked to PRKCA/PRKCB/PRKCG via Diacylglycerol.
  CALML4 group activates CAMK2B group (CAMK2B, CAMK2D, CAMK2G, CAMK2A).
  PRKCA/PRKCB/PRKCG acts indirectly on PRKACB/129327293 [PKA].
  PRKCB activates TYR by phosphorylation.

Genes
  POMC (129331209): pro-opiomelanocortin [K05228]
  ASIP (129330912): agouti-signaling protein [K08725]
  GNAS (129329987): guanine nucleotide-binding protein G(s) subunit alpha isoform X1 [K04632]
  ADCY1 (129337825): adenylate cyclase type 1 [K08041; EC 4.6.1.1]
  ADCY2 (129333200): adenylate cyclase type 2 [K08042; EC 4.6.1.1]
  ADCY3 (129335670): adenylate cyclase type 3 [K08043; EC 4.6.1.1]
  ADCY4 (129340558): adenylate cyclase type 4 [K08044; EC 4.6.1.1]
  ADCY5 (129325033): adenylate cyclase type 5 isoform X1 [K08045; EC 4.6.1.1]
  ADCY6 (129327435): adenylate cyclase type 6 [K08046; EC 4.6.1.1]
  ADCY7 (129344146): adenylate cyclase type 7 isoform X1 [K08047; EC 4.6.1.1]
  ADCY8 (129333839): adenylate cyclase type 8 [K08048; EC 4.6.1.1]
  ADCY9 (129338722): adenylate cyclase type 9 [K08049; EC 4.6.1.1]
  PRKACB (129329909): cAMP-dependent protein kinase catalytic subunit beta isoform X1 [K04345; EC 2.7.11.11]
  129327293: cAMP-dependent protein kinase catalytic subunit alpha [K04345; EC 2.7.11.11]
  CREB1 (129323822): cyclic AMP-responsive element-binding protein 1 isoform X1 [K05870]
  CREB3 (129334192): cyclic AMP-responsive element-binding protein 3 [K09048]
  CREB3L2 (129335674): cyclic AMP-responsive element-binding protein 3-like protein 2 isoform X1 [K09048]
  CREB3L3 (129330760): cyclic AMP-responsive element-binding protein 3-like protein 3 [K09048]
  CREB3L4 (129336626): cyclic AMP-responsive element-binding protein 3-like protein 4 [K09048]
  CREB3L1 (129325133): cyclic AMP-responsive element-binding protein 3-like protein 1 [K09048]
  CREBBP (129340604): CREB-binding protein isoform X1 [K04498; EC 2.3.1.48]
  EP300 (129335504): histone acetyltransferase p300 [K04498; EC 2.3.1.48]
  MITF (129328124): microphthalmia-associated transcription factor isoform X1 [K09455]
  WNT1 (129328332): proto-oncogene Wnt-1 [K03209]
  WNT2B (129330120): protein Wnt-2b [K00182]
  WNT3A (129337583): protein Wnt-3a [K00312]
  WNT3 (129338642): proto-oncogene Wnt-3 [K00312]
  WNT4 (129344807): protein Wnt-4 [K00408]
  WNT5A (129328177): protein Wnt-5a isoform X1 [K00444]
  WNT5B (129335858): protein Wnt-5b [K00444]
  WNT6 (129324530): protein Wnt-6 [K00445]
  WNT7A (129328066): protein Wnt-7a [K00572]
  WNT7B (129344208): protein Wnt-7b [K00572]
  WNT8A (129328806): protein Wnt-8a [K00714]
  WNT8B (129332734): protein Wnt-8b [K00714]
  WNT9A (129337267): LOW QUALITY PROTEIN: protein Wnt-9a [K01064]
  WNT9B (129339092): protein Wnt-9b [K01064]
  WNT10B (129328813): protein Wnt-10b [K01357]
  WNT10A (129324165): protein Wnt-10a [K01357]
  WNT11 (129325946): protein Wnt-11 [K01384]
  WNT16 (129336006): protein Wnt-16 [K01558]
  FZD7 (129324412): frizzled-7 [K02432]
  FZD1 (129337842): frizzled-1 [K02432]
  FZD2 (129340460): frizzled-2 [K02235]
  FZD3 (129330041): frizzled-3 isoform X1 [K02329]
  FZD4 (129325778): frizzled-4 [K02354]
  FZD5 (129323720): frizzled-5 [K02375]
  FZD8 (129337994): frizzled-8 [K02375]
  FZD6 (129333380): frizzled-6 [K02376]
  FZD9 (129345109): frizzled-9 [K02842]
  FZD10 (129341005): frizzled-10 [K02842]
  129343925: guanine nucleotide-binding protein G(o) subunit alpha [K04534]
  129334311: guanine nucleotide-binding protein G(q) subunit alpha [K04634]
  DVL2 (129340364): segment polarity protein dishevelled homolog DVL-2 [K02353]
  DVL3 (129331902): LOW QUALITY PROTEIN: segment polarity protein dishevelled homolog DVL-3 [K02353]
  DVL1 (129344478): segment polarity protein dishevelled homolog DVL-1 isoform X1 [K02353]
  GSK3B (129345278): glycogen synthase kinase-3 beta isoform X1 [K03083; EC 2.7.11.26]
  CTNNB1 (129337938): catenin beta-1 [K02105]
  TCF7 (129328416): transcription factor 7 isoform X1 [K02620]
  TCF7L1 (129342060): transcription factor 7-like 1 [K04490]
  TCF7L2 (129331736): transcription factor 7-like 2 isoform X1 [K04491]
  LEF1 (129337067): lymphoid enhancer-binding factor 1 isoform X1 [K04492]
  KITLG (129335587): kit ligand isoform X1 [K05461]
  KIT (129336533): mast/stem cell growth factor receptor Kit [K05091; EC 2.7.10.1]
  HRAS (129324311): GTPase HRas [K02833]
  KRAS (129336091): GTPase KRas isoform X1 [K07827]
  129338629: GTPase HRas-like [K07827]
  NRAS (129330049): GTPase NRas [K07828]
  RAF1 (129328096): RAF proto-oncogene serine/threonine-protein kinase isoform X1 [K04366; EC 2.7.11.1]
  MAP2K1 (129345582): dual specificity mitogen-activated protein kinase kinase 1 [K04368; EC 2.7.12.2]
  MAP2K2 (129330130): dual specificity mitogen-activated protein kinase kinase 2 [K04369; EC 2.7.12.2]
  MAPK1 (129341079): mitogen-activated protein kinase 1 [K04371; EC 2.7.11.24]
  MAPK3 (129338355): mitogen-activated protein kinase 3 [K04371; EC 2.7.11.24]
  TYR (129326090): tyrosinase [K00505; EC 1.14.18.1]
  TYRP1 (129334721): LOW QUALITY PROTEIN: 5,6-dihydroxyindole-2-carboxylic acid oxidase [K00506; EC 1.14.18.-]
  DCT (129326060): L-dopachrome tautomerase [K01827; EC 5.3.3.12]
  EDN1 (129333548): endothelin-1 [K16366]
  129340918: endothelin receptor type B-like [K04198]
  EDNRB (129325688): endothelin receptor type B [K04198]
  GNAI3 (129329743): guanine nucleotide-binding protein G(i) subunit alpha-3 [K04630]
  GNAI1 (129335516): guanine nucleotide-binding protein G(i) subunit alpha-1 [K04630]
  GNAI2 (129327409): guanine nucleotide-binding protein G(i) subunit alpha-2 isoform X1 [K04630]
  PLCB2 (129324816): 1-phosphatidylinositol 4,5-bisphosphate phosphodiesterase beta-2 isoform X1 [K05858; EC 3.1.4.11]
  PLCB1 (129326725): 1-phosphatidylinositol 4,5-bisphosphate phosphodiesterase beta-1 [K05858; EC 3.1.4.11]
  PLCB3 (129338761): 1-phosphatidylinositol 4,5-bisphosphate phosphodiesterase beta-3 [K05858; EC 3.1.4.11]
  PLCB4 (129327269): 1-phosphatidylinositol 4,5-bisphosphate phosphodiesterase beta-4 [K05858; EC 3.1.4.11]
  CALML4 (129345633): calmodulin-like protein 4 [K02183]
  129334948: calmodulin-A-like [K02183]
  129335564: uncharacterized protein LOC129335564 [K02183]
  129335565: calmodulin, flagellar-like [K02183]
  CALM1 (129324040): calmodulin-1 [K02183]
  CALM3 (129342822): calmodulin-3 isoform X1 [K02183]
  CALM2 (129332838): calmodulin-2 [K02183]
  129338701: calmodulin-1 [K02183]
  CALML6 (129344686): calmodulin-like protein 6 [K02183]
  CAMK2B (129341994): calcium/calmodulin-dependent protein kinase type II subunit beta isoform X1 [K04515; EC 2.7.11.17]
  CAMK2D (129336885): calcium/calmodulin-dependent protein kinase type II subunit delta isoform X1 [K04515; EC 2.7.11.17]
  CAMK2G (129332076): calcium/calmodulin-dependent protein kinase type II subunit gamma isoform X1 [K04515; EC 2.7.11.17]
  CAMK2A (129326894): calcium/calmodulin-dependent protein kinase type II subunit alpha [K04515; EC 2.7.11.17]
  PRKCA (129328100): protein kinase C alpha type [K02677; EC 2.7.11.13]
  PRKCB (129340241): protein kinase C beta type [K19662; EC 2.7.11.13]
  PRKCG (129338720): protein kinase C gamma type [K19663; EC 2.7.11.13]

Compounds on the reference map, across all species
Calcium cation; L-Tyrosine; Diacylglycerol; 3',5'-Cyclic AMP; D-myo-Inositol 1,4,5-trisphosphate; Melanin

The pathway described above: Melanogenesis - Eublepharis macularius (Leopard gecko)
KEGG pathway emc04916
Class: Organismal Systems > Endocrine system

Cutaneous melanin pigment plays a critical role in camouflage, mimicry, social communication, and protection against harmful effects of solar radiation. Melanogenesis is under complex regulatory control by multiple agents. The most important positive regulator of melanogenesis is the MC1 receptor with its ligands melanocortic peptides. MC1R activates the cyclic AMP (cAMP) response-element binding protein (CREB). Increased expression of MITF and its activation by phosphorylation (P) stimulate the transcription of tyrosinase (TYR), tyrosinase-related protein 1 (TYRP1), and dopachrome tautomerase (DCT), which produce melanin. Melanin synthesis takes place within specialized intracellular organelles named melanosomes. Melanin-containing melanosomes then move from the perinuclear region to the dendrite tips and are transferred to keratinocytes by a still not well-characterized mechanism.

Related pathways
  Tyrosine metabolism; MAPK signaling pathway; Wnt signaling pathway
